# VGLL4
Organism: Homo sapiens

Predicted complexes listed under this subunit:
1. TEAD1, MEF2A, VGLL4 [CFinder, Compleat]